Organism: Pandoraea aquatica. Proteins placed by automatic annotation (unreviewed entries).

Member: 3-hydroxyisobutyrate dehydrogenase (EC 1.1.1.31). Genes: PAQ31011_02446 (A0A5E4V585)
  3-hydroxy-2-methylpropanoate + NAD(+) = 2-methyl-3-oxopropanoate + NADH + H(+) [RHEA:17681]

Pathway: L-valine degradation (amino-acid degradation) in Pandoraea aquatica.
